Organism: Tsukamurella paurometabola DSM 20162. Proteins placed by automatic annotation (unreviewed entries).

Other members. Genes: Tpau_3241 (D5UVP4)

Pathway: protein glycosylation (protein modification) in Tsukamurella paurometabola DSM 20162.
